Chromatin organisation > post-translational histone modification > histone lysine methylation > class-I histone methyltransferase activities > PRC2 histone methylation complex > VRN/FIS/EMF core subcomplexes
Sorghum bicolor, MapMan bin assignment (PLAZA 5.0)

Identifier: 12.3.3.2.1.1
Parent bin: Chromatin organisation > post-translational histone modification > histone lysine methylation > class-I histone methyltransferase activities > PRC2 histone methylation complex
Child terms with annotated genes: Chromatin organisation > post-translational histone modification > histone lysine methylation > class-I histone methyltransferase activities > PRC2 histone methylation complex > VRN/FIS/EMF core subcomplexes > component MSI1 (1); Chromatin organisation > post-translational histone modification > histone lysine methylation > class-I histone methyltransferase activities > PRC2 histone methylation complex > VRN/FIS/EMF core subcomplexes > component FIE (2); Chromatin organisation > post-translational histone modification > histone lysine methylation > class-I histone methyltransferase activities > PRC2 histone methylation complex > VRN/FIS/EMF core subcomplexes > component EMF2/VRN2/FIS2 (3); Chromatin organisation > post-translational histone modification > histone lysine methylation > class-I histone methyltransferase activities > PRC2 histone methylation complex > VRN/FIS/EMF core subcomplexes > catalytic component CLF/SWN/MEA (2)

Chromatin organisation > post-translational histone modification > histone lysine methylation > class-I histone methyltransferase activities > PRC2 histone methylation complex > VRN/FIS/EMF core subcomplexes > component MSI1 (1):
- LOC8062219 (histone-binding protein MSI1 homolog)

Chromatin organisation > post-translational histone modification > histone lysine methylation > class-I histone methyltransferase activities > PRC2 histone methylation complex > VRN/FIS/EMF core subcomplexes > component FIE (2):
LOC8067799, LOC8067800

Chromatin organisation > post-translational histone modification > histone lysine methylation > class-I histone methyltransferase activities > PRC2 histone methylation complex > VRN/FIS/EMF core subcomplexes > component EMF2/VRN2/FIS2 (3):
- LOC110432499 (polycomb group protein EMBRYONIC FLOWER 2-like)
- LOC8066000 (polycomb group protein EMBRYONIC FLOWER 2)
- LOC8086238 (polycomb group protein EMBRYONIC FLOWER 2)

Chromatin organisation > post-translational histone modification > histone lysine methylation > class-I histone methyltransferase activities > PRC2 histone methylation complex > VRN/FIS/EMF core subcomplexes > catalytic component CLF/SWN/MEA (2):
- LOC8070885 (histone-lysine N-methyltransferase EZ1)
- LOC8083989 (histone-lysine N-methyltransferase EZ3)
